Organism: Beta vulgaris
Source: MapMan bin assignment (PLAZA 5.0)

Polyprenol reductase (1):
EL10Ac9g21623

Dehydro-dolichyl diphosphate synthase (3):
EL10Ac7g16159, EL10Ac5g12570, EL10Ac7g15945

Cis-prenyltransferase (1):
EL10Ac9g21742

Kinase (1):
EL10Ac9g22573

MapMan bin: Protein modification > glycosylation > N-linked glycosylation > dolichol-phosphate biosynthesis
Identifier: 18.1.1.1
Parent bin: Protein modification > glycosylation > N-linked glycosylation
Child terms with annotated genes: Protein modification > glycosylation > N-linked glycosylation > dolichol-phosphate biosynthesis > polyprenol reductase (PPRD) (1); Protein modification > glycosylation > N-linked glycosylation > dolichol-phosphate biosynthesis > dehydro-dolichyl diphosphate synthase (DPS) (3); Protein modification > glycosylation > N-linked glycosylation > dolichol-phosphate biosynthesis > cis-prenyltransferase (LEW1) (1); Protein modification > glycosylation > N-linked glycosylation > dolichol-phosphate biosynthesis > dolichol kinase (DOK) (1)
